Gut microbiome atlas model msp_0891: Riboflavin metabolism
Organism: unclassified Ruminococcaceae (metagenomic species pangenome msp_0891)
6 reactions.
The model file names no subsystems; reactions are grouped by the subsystem or pathway that their identifiers have in BiGG, VMH, KEGG or MetaCyc, so a group may be only a fragment of its pathway.

- O2 + 2 Quinol → 2 H2O + 2 Chinone in the cytosol. Hydroquinone:oxygen oxidoreductase (EC 1.14.18.1), no gene assigned.
- NADPH + H+ + 5-Amino-6--5-phosphoribosylaminouracil → NADP + 5-Amino-6--5-phosphoribitylaminouracil in the cytosol. 5-amino-6-(5-phosphoribitylamino)uracil:NADP+ 1'-oxidoreductase (EC 1.1.1.193), no gene assigned.
- H2O + 5-Amino-6--5-phosphoribitylaminouracil → Phosphate + H+ + 4--1-D-Ribitylamino-5-aminouracil in the cytosol. pyrimidine phosphatase (EC 3.1.3.-), no gene assigned.
- ATP + FMN → PPi + FAD in the cytosol. ATP:FMN adenylyltransferase (EC 2.7.7.2), no gene assigned.
- H2O + FMN → Phosphate + H+ + Riboflavin in the cytosol. Riboflavin-5-phosphate phosphohydrolase (acid optimum) (EC 3.1.3.2), no gene assigned.
- ATP + Riboflavin → ADP + FMN in the cytosol. ATP:riboflavin 5'-phosphotransferase (EC 2.7.1.26), no gene assigned.